# Glyoxylate and dicarboxylate metabolism - Eubacterium sulci
KEGG pathway euu00630
Organism: Eubacterium sulci (Prokaryotes > Bacteria > Clostridia > unclassified Anaerovoracaceae)
Derived from the reference map by orthology, which does not show that the pathway is active here.
Class: Metabolism > Carbohydrate metabolism

Reactions
  Acetyl-CoA => Acetoacetyl-CoA. 2 Acetyl-CoA <=> CoA + Acetoacetyl-CoA (R00238, EC 2.3.1.9). Catalysed by acetyl-CoA C-acetyltransferase: ADJ67_07405.
  2-Phosphoglycolate => Glycolate. 2-Phosphoglycolate + H2O <=> Glycolate + Orthophosphate (R01334, EC 3.1.3.18). Catalysed by phosphoglycolate phosphatase: ADJ67_01060, ADJ67_05840.
  Glycine => L-Serine. 5,10-Methylenetetrahydrofolate + Glycine + H2O <=> Tetrahydrofolate + L-Serine (R00945, EC 2.1.2.1). Catalysed by glycine hydroxymethyltransferase: glyA (ADJ67_03990).
  Citrate <=> cis-Aconitate. Citrate <=> cis-Aconitate + H2O (R01325, EC 4.2.1.3). Catalysed by aconitate hydratase: ADJ67_03945.
  cis-Aconitate <=> Isocitrate. Isocitrate <=> cis-Aconitate + H2O (R01900, EC 4.2.1.3). Catalysed by aconitate hydratase: ADJ67_03945.
  L-Glutamate => L-threo-3-Methylaspartate. L-threo-3-Methylaspartate <=> L-Glutamate (R00262, EC 5.4.99.1). Catalysed by methylaspartate mutase sigma subunit: ADJ67_05930; methylaspartate mutase epsilon subunit: ADJ67_05940.
  L-threo-3-Methylaspartate => Mesaconate. L-threo-3-Methylaspartate <=> Mesaconate + Ammonia (R03696, EC 4.3.1.2). Catalysed by methylaspartate ammonia-lyase: ADJ67_05945.
  Formate <=> CO2. Formate + NAD+ <=> H+ + CO2 + NADH (R00519, EC 1.17.1.9). Catalysed by formate dehydrogenase major subunit: ADJ67_05105.
  L-Glutamate => L-Glutamine. ATP + L-Glutamate + Ammonia <=> ADP + Orthophosphate + L-Glutamine (R00253, EC 6.3.1.2). Catalysed by glutamine synthetase: ADJ67_07875.
